Urea cycle in Rhodopseudomonas pseudopalustris

Class: Nitrogen metabolism. Proteins placed by automatic annotation (unreviewed entries).

Sub-pathway: L-ornithine and urea from L-arginine
Step 1 of 1: arginase (EC 3.5.3.1). Genes: SAMN05444123_10657 (A0A1H8TPS6)
  L-arginine + H2O = urea + L-ornithine [RHEA:20569]
